Pathway: Carbon fixation in photosynthetic organisms - Sebaldella termitidis
KEGG pathway str00710
Organism: Sebaldella termitidis (Prokaryotes > Bacteria > Fusobacteriota > Sebaldella)
The steps and any description are KEGG's general ones. This genome's genes are matched to them by orthology.
Class: Metabolism > Energy metabolism

Reductive pentose phosphate cycle (Calvin cycle) (module M00165, partly present):
1) CO2 + D-Ribulose 1,5-bisphosphate => 3-Phospho-D-glycerate. Reaction R00024. No gene is listed for this step.
2) 3-Phospho-D-glycerate => 3-Phospho-D-glyceroyl phosphate. ATP + 3-Phospho-D-glycerate <=> ADP + 3-Phospho-D-glyceroyl phosphate (R01512, EC 2.7.2.3). Catalysed by phosphoglycerate kinase: Sterm_0229.
3) 3-Phospho-D-glyceroyl phosphate => D-Glyceraldehyde 3-phosphate. D-Glyceraldehyde 3-phosphate + Orthophosphate + NAD+ <=> 3-Phospho-D-glyceroyl phosphate + NADH + H+ (R01061, EC 1.2.1.12). Catalysed by glyceraldehyde 3-phosphate dehydrogenase (phosphorylating): Sterm_0230.
4) D-Glyceraldehyde 3-phosphate <=> Glycerone phosphate (R01015, EC 5.3.1.1). Catalysed by triosephosphate isomerase (TIM): Sterm_1122.
5) D-Glyceraldehyde 3-phosphate + Glycerone phosphate => D-Fructose 1,6-bisphosphate. D-Fructose 1,6-bisphosphate <=> Glycerone phosphate + D-Glyceraldehyde 3-phosphate (R01068, EC 4.1.2.13). Catalysed by fructose-bisphosphate aldolase, class II: Sterm_0504, Sterm_0657, Sterm_1650, Sterm_2033, Sterm_2749, Sterm_2750, Sterm_4019.
6) D-Fructose 1,6-bisphosphate => D-Fructose 6-phosphate. D-Fructose 1,6-bisphosphate + H2O <=> D-Fructose 6-phosphate + Orthophosphate (R00762, EC 3.1.3.11). Catalysed by fructose-1,6-bisphosphatase III: Sterm_2023.
7) D-Fructose 6-phosphate + D-Glyceraldehyde 3-phosphate <=> D-Erythrose 4-phosphate + D-Xylulose 5-phosphate (R01067, EC 2.2.1.1). Catalysed by transketolase: Sterm_1467, Sterm_1468, Sterm_1547, Sterm_3364, Sterm_3365, Sterm_3765.
8) D-Erythrose 4-phosphate + Glycerone phosphate => Sedoheptulose 1,7-bisphosphate. Sedoheptulose 1,7-bisphosphate <=> Glycerone phosphate + D-Erythrose 4-phosphate (R01829, EC 4.1.2.13). Catalysed by fructose-bisphosphate aldolase, class II: Sterm_0504, Sterm_0657, Sterm_1650, Sterm_2033, Sterm_2749, Sterm_2750, Sterm_4019.
9) From the product of step 7: D-Erythrose 4-phosphate + D-Fructose 6-phosphate => Sedoheptulose 7-phosphate + D-Glyceraldehyde 3-phosphate. Reaction R08575. No gene is listed for this step.
10) From the product of step 8: Sedoheptulose 1,7-bisphosphate => Sedoheptulose 7-phosphate. Reaction R01845. No gene is listed for this step.
11) Sedoheptulose 7-phosphate + D-Glyceraldehyde 3-phosphate <=> D-Ribose 5-phosphate + D-Xylulose 5-phosphate (R01641, EC 2.2.1.1). Catalysed by transketolase: Sterm_1467, Sterm_1468, Sterm_1547, Sterm_3364, Sterm_3365, Sterm_3765.
12) D-Ribose 5-phosphate <=> D-Ribulose 5-phosphate (R01056, EC 5.3.1.6). Catalysed by ribose 5-phosphate isomerase B: Sterm_0652, Sterm_2209, Sterm_3431.
13) From the product of step 11: D-Xylulose 5-phosphate => D-Ribulose 5-phosphate. D-Ribulose 5-phosphate <=> D-Xylulose 5-phosphate (R01529, EC 5.1.3.1). Catalysed by ribulose-phosphate 3-epimerase: Sterm_2043, Sterm_3837, Sterm_4126.
14) D-Ribulose 5-phosphate => D-Ribulose 1,5-bisphosphate. Reaction R01523. No gene is listed for this step.

Further reactions:
  Pyruvate => Phosphoenolpyruvate. ATP + Pyruvate + Orthophosphate <=> AMP + Phosphoenolpyruvate + Diphosphate (R00206, EC 2.7.9.1). Catalysed by pyruvate, orthophosphate dikinase: Sterm_2386.
